Organism: Gordonia polyisoprenivorans VH2. Proteins placed by automatic annotation (unreviewed entries).

Sub-pathway: L-valine from pyruvate
Step 1 of 4: acetolactate synthase (EC 2.2.1.6). Genes: ilvH (GPOL_c30140, H6MUP5), ilvB (GPOL_c30150, H6MUP6), GPOL_c44570 (H6MWP8), ilvI (GPOL_c33300, H6MYB7), GPOL_c34740 (H6N034), GPOL_c47290 (H6N071), GPOL_c23310 (H6N1P2)
  2 pyruvate + H(+) = (2S)-2-acetolactate + CO2 [RHEA:25249]
Step 2 of 4: ketol-acid reductoisomerase (NADP(+)) (EC 1.1.1.86); ketol-acid reductoisomerase [NAD(P)(+)] (EC 1.1.1.383). Genes: ilvC (GPOL_c30130, H6MUP4)
  (2R)-2,3-dihydroxy-3-methylbutanoate + NADP(+) = (2S)-2-acetolactate + NADPH + H(+) [RHEA:22068]
  (2R,3R)-2,3-dihydroxy-3-methylpentanoate + NADP(+) = (S)-2-ethyl-2-hydroxy-3-oxobutanoate + NADPH + H(+) [RHEA:13493]
Step 3 of 4: dihydroxy-acid dehydratase (EC 4.2.1.9). Genes: ilvD (GPOL_c30170, H6MVD8)
  (2R)-2,3-dihydroxy-3-methylbutanoate = 3-methyl-2-oxobutanoate + H2O [RHEA:24809]
  (2R,3R)-2,3-dihydroxy-3-methylpentanoate = (S)-3-methyl-2-oxopentanoate + H2O [RHEA:27694]
Step 3 of 4: dihydroxy-acid dehydratase (EC 4.2.1.9). Genes: ilvD (GPOL_c24850, H6N3P3)
  (2R,3R)-2,3-dihydroxy-3-methylpentanoate = (S)-3-methyl-2-oxopentanoate + H2O [RHEA:27694]
  (2R)-2,3-dihydroxy-3-methylbutanoate = 3-methyl-2-oxobutanoate + H2O [RHEA:24809]
Step 4 of 4: branched-chain-amino-acid transaminase (EC 2.6.1.42). Genes: ilvE (GPOL_c28300, H6MST2)
  L-isoleucine + 2-oxoglutarate = (S)-3-methyl-2-oxopentanoate + L-glutamate [RHEA:24801]
  L-valine + 2-oxoglutarate = 3-methyl-2-oxobutanoate + L-glutamate [RHEA:24813]
  L-leucine + 2-oxoglutarate = 4-methyl-2-oxopentanoate + L-glutamate [RHEA:18321]

Pathway: L-valine biosynthesis (amino-acid biosynthesis) in Gordonia polyisoprenivorans VH2.
